Glycerophospholipid metabolism in Paenibacillus alvei DSM 29 (part 1 of 2)
Subsystem of AGORA2 Paenibacillus alvei DSM 29, a genome-scale metabolic model of Paenibacillus alvei DSM 29, version 2.01. It holds 182 reactions and 46 genes.
Reactions are grouped by the subsystem they have in other AGORA2 strains.

reaction | equation | compartment | EC | gene rule | PMID
AIHPDCOATA: 14-methyl-hexa-decanoyl-ACP[acyl-carrier-protein] transferase | 14-methyl-hexa-decanoyl-ACP + CoA ⇌ acyl carrier protein + fa12coa,Anteiso-C17:0 CoA Anteisoheptadecanoyl-CoA | cytoplasm | 2.3.1.180 | g.25496.CDS.5365 or g.25496.CDS.5560 or g.25496.CDS.6439 or g.25496.CDS.5048 or g.25496.CDS.4140 or g.25496.CDS.5013 or g.25496.CDS.5180 or g.25496.CDS.5718 or g.25496.CDS.5052 or g.25496.CDS.5578 or g.25496.CDS.5726 or g.25496.CDS.5714 or g.25496.CDS.5240 | -
2MBCOATA: 2-methylbutanoyl-CoA[acyl-carrier-protein] transferase | 2-methylbutanoyl-CoA(4-) + acyl carrier protein ⇌ 2-methylbutanoyl-ACP,2-methylbutyryl-ACP + CoA | cytoplasm | 2.3.1.180 | g.25496.CDS.5240 or g.25496.CDS.5714 or g.25496.CDS.5726 or g.25496.CDS.5578 or g.25496.CDS.5052 or g.25496.CDS.4140 or g.25496.CDS.5048 or g.25496.CDS.5365 or g.25496.CDS.5560 or g.25496.CDS.6439 or g.25496.CDS.5718 or g.25496.CDS.5013 or g.25496.CDS.5180 | -
AIPDCOATA: 12-methyl-tetra-decanoyl-ACP[acyl-carrier-protein] transferase | 12-methyl-tetra-decanoyl-ACP + CoA ⇌ acyl carrier protein + fa4coa,Anteiso-C15:0 CoA Anteisopentadecanoyl-CoA | cytoplasm | 2.3.1.180 | g.25496.CDS.5240 or g.25496.CDS.5714 or g.25496.CDS.5052 or g.25496.CDS.5726 or g.25496.CDS.5578 or g.25496.CDS.4140 or g.25496.CDS.5365 or g.25496.CDS.5560 or g.25496.CDS.6439 or g.25496.CDS.5048 or g.25496.CDS.5718 or g.25496.CDS.5180 or g.25496.CDS.5013 | -
IBCOATA: 2-methylpropionyl-CoA[acyl-carrier-protein] transferase | acyl carrier protein + isobutyryl-CoA(4-) ⇌ 2-methylpropionyl-ACP,isobutyryl-ACP + CoA | cytoplasm | 2.3.1.180 | g.25496.CDS.5048 or g.25496.CDS.5365 or g.25496.CDS.5560 or g.25496.CDS.6439 or g.25496.CDS.4140 or g.25496.CDS.5013 or g.25496.CDS.5180 or g.25496.CDS.5718 or g.25496.CDS.5578 or g.25496.CDS.5726 or g.25496.CDS.5052 or g.25496.CDS.5714 or g.25496.CDS.5240 | -
IHDCOATA: 14-methyl-pentadecanoyl-ACP[acyl-carrier-protein] transferase | 14-methyl-pentadecanoyl-ACP + CoA ⇌ acyl carrier protein + fa6coa,Iso-C16:0 CoA Isohexadecanoyl-CoA | cytoplasm | 2.3.1.180 | g.25496.CDS.4140 or g.25496.CDS.5365 or g.25496.CDS.5560 or g.25496.CDS.6439 or g.25496.CDS.5048 or g.25496.CDS.5718 or g.25496.CDS.5180 or g.25496.CDS.5013 or g.25496.CDS.5240 or g.25496.CDS.5714 or g.25496.CDS.5052 or g.25496.CDS.5578 or g.25496.CDS.5726 | -
IHPDCOATA: 15-methyl-hexa-decanoyl-ACP[acyl-carrier-protein] transferase | 15-methyl-hexa-decanoyl-ACP + CoA ⇌ acyl carrier protein + fa11coa, Iso-C17:0 CoA Isoheptadecanoyl-CoA | cytoplasm | 2.3.1.180 | g.25496.CDS.5052 or g.25496.CDS.5578 or g.25496.CDS.5726 or g.25496.CDS.5240 or g.25496.CDS.5714 or g.25496.CDS.5180 or g.25496.CDS.5013 or g.25496.CDS.5718 or g.25496.CDS.5560 or g.25496.CDS.6439 or g.25496.CDS.5365 or g.25496.CDS.5048 or g.25496.CDS.4140 | -
IPDCOATA: 13-methyl-tetra-decanoyl-ACP[acyl-carrier-protein] transferase | 13-methyl-tetra-decanoyl-ACP + CoA ⇌ acyl carrier protein + fa3coa,Iso-C15:0 CoA Isopentadecanoyl-CoA | cytoplasm | 2.3.1.180 | g.25496.CDS.5714 or g.25496.CDS.5240 or g.25496.CDS.5052 or g.25496.CDS.5578 or g.25496.CDS.5726 or g.25496.CDS.4140 or g.25496.CDS.5560 or g.25496.CDS.5365 or g.25496.CDS.6439 or g.25496.CDS.5048 or g.25496.CDS.5718 or g.25496.CDS.5013 or g.25496.CDS.5180 | -
ITDCOATA: 12-methyl-tridecanoyl-ACP[acyl-carrier-protein] transferase | 12-methyl-tridecanoyl-ACP + CoA ⇌ acyl carrier protein + fa1coa,Iso-C14:0 CoA Isotetradecanoyl-CoA | cytoplasm | 2.3.1.180 | g.25496.CDS.5714 or g.25496.CDS.5240 or g.25496.CDS.5578 or g.25496.CDS.5726 or g.25496.CDS.5052 or g.25496.CDS.5718 or g.25496.CDS.5180 or g.25496.CDS.5013 or g.25496.CDS.4140 or g.25496.CDS.5048 or g.25496.CDS.5365 or g.25496.CDS.5560 or g.25496.CDS.6439 | -
IVCOATA: 3-methylbutanoyl-CoA[acyl-carrier-protein] transferase | acyl carrier protein + Isovaleryl-CoA ⇌ 3-methylbutanoyl-ACP,isovaleryl-ACP + CoA | cytoplasm | 2.3.1.180 | g.25496.CDS.5718 or g.25496.CDS.5013 or g.25496.CDS.5180 or g.25496.CDS.4140 or g.25496.CDS.6439 or g.25496.CDS.5560 or g.25496.CDS.5365 or g.25496.CDS.5048 or g.25496.CDS.5240 or g.25496.CDS.5714 or g.25496.CDS.5052 or g.25496.CDS.5578 or g.25496.CDS.5726 | -
PMTCOATA: hexadecanoyl-ACP[acyl-carrier-protein] transferase | CoA + Palmitoyl-ACP (n-C16:0ACP) ⇌ acyl carrier protein + Palmitoyl-CoA (n-C16:0CoA) | cytoplasm | 2.3.1.180 | g.25496.CDS.5578 or g.25496.CDS.5726 or g.25496.CDS.5052 or g.25496.CDS.5240 or g.25496.CDS.5714 or g.25496.CDS.5180 or g.25496.CDS.5013 or g.25496.CDS.5718 or g.25496.CDS.5048 or g.25496.CDS.5365 or g.25496.CDS.5560 or g.25496.CDS.6439 or g.25496.CDS.4140 | -
STCOATA: stearyl-ACP[acyl-carrier-protein] transferase | CoA + Octadecanoyl-ACP (n-C18:0ACP) ⇌ acyl carrier protein + Stearoyl-CoA (n-C18:0CoA) | cytoplasm | 2.3.1.180 | g.25496.CDS.5240 or g.25496.CDS.5714 or g.25496.CDS.5052 or g.25496.CDS.5578 or g.25496.CDS.5726 or g.25496.CDS.5718 or g.25496.CDS.5180 or g.25496.CDS.5013 or g.25496.CDS.4140 or g.25496.CDS.6439 or g.25496.CDS.5560 or g.25496.CDS.5365 or g.25496.CDS.5048 | -
TDCOATA: tetradecanoyl-ACP[acyl-carrier-protein] transferase | CoA + Myristoyl-ACP (n-C14:0ACP) ⇌ acyl carrier protein + Tetradecanoyl-CoA (n-C14:0CoA) | cytoplasm | 2.3.1.180 | g.25496.CDS.5578 or g.25496.CDS.5726 or g.25496.CDS.5052 or g.25496.CDS.5240 or g.25496.CDS.5714 or g.25496.CDS.5013 or g.25496.CDS.5180 or g.25496.CDS.5718 or g.25496.CDS.5048 or g.25496.CDS.5560 or g.25496.CDS.6439 or g.25496.CDS.5365 or g.25496.CDS.4140 | -
ACOAAGPAT140: myristoyl-1-acylglycerol-3-phosphate O-acyltransferase | 1-tetradecanoyl-sn-glycerol 3-phosphate + Tetradecanoyl-CoA (n-C14:0CoA) → CoA + 1,2-ditetradecanoyl-sn-glycerol 3-phosphate | cytoplasm | 2.3.1.51 | g.25496.CDS.2183 or g.25496.CDS.5727 | -
DASYN140: CDP-diacylglycerol synthetase (n-C14:0) | CTP + H+ + 1,2-ditetradecanoyl-sn-glycerol 3-phosphate → CDP-1,2-ditetradecanoylglycerol + Diphosphate | cytoplasm | 2.7.7.41 | g.25496.CDS.5152 | -
PGSA140: Phosphatidylglycerol synthase (n-C14:0) | CDP-1,2-ditetradecanoylglycerol + Glycerol 3-phosphate → CMP + H+ + Phosphatidylglycerophosphate (ditetradecanoyl, n-C14:0) | cytoplasm | 2.7.8.5 | g.25496.CDS.5186 or g.25496.CDS.1700 | -
PSSA140: Phosphatidylserine syntase (n-C14:0) | CDP-1,2-ditetradecanoylglycerol + L-serine → CMP + H+ + phosphatidylserine (ditetradecanoyl, n-C14:0) | cytoplasm | 2.7.8.8 | g.25496.CDS.1500 | -
PSD140: Phosphatidylserine decarboxylase (n-C14:0) | H+ + phosphatidylserine (ditetradecanoyl, n-C14:0) → CO2 + phosphatidylethanolamine (ditetradecanoyl, n-C14:0) | cytoplasm | 4.1.1.65 | g.25496.CDS.5874 | -
ACOAAGPAT180: stearoyl-1-acylglycerol-3-phosphate O-acyltransferase | 1-octadecanoyl-sn-glycerol 3-phosphate + Stearoyl-CoA (n-C18:0CoA) → CoA + 1,2-dioctadecanoyl-sn-glycerol 3-phosphate | cytoplasm | 2.3.1.51 | g.25496.CDS.5727 or g.25496.CDS.2183 | -
DASYN180: CDP-diacylglycerol synthetase (n-C18:0) | CTP + H+ + 1,2-dioctadecanoyl-sn-glycerol 3-phosphate → CDP-1,2-dioctadecanoylglycerol + Diphosphate | cytoplasm | 2.7.7.41 | g.25496.CDS.5152 | -
PGSA180: Phosphatidylglycerol synthase (n-C18:0) | CDP-1,2-dioctadecanoylglycerol + Glycerol 3-phosphate → CMP + H+ + Phosphatidylglycerophosphate (dioctadecanoyl, n-C18:0) | cytoplasm | 2.7.8.5 | g.25496.CDS.5186 or g.25496.CDS.1700 | -
PGPP180: phosphatidylglycerol phosphate phosphatase (n-C18:0) | H2O + Phosphatidylglycerophosphate (dioctadecanoyl, n-C18:0) → Phosphatidylglycerol (dioctadecanoyl, n-C18:0) + phosphate | cytoplasm | 3.1.3.27 | - | -
CLPNS180: stearoyl-cardiolipin synthase | 2 Phosphatidylglycerol (dioctadecanoyl, n-C18:0) ⇌ cardiolipin (tetraoctadecanoyl, n-C18:0) + Glycerol | cytoplasm | 2.7.8.- | g.25496.CDS.1209 or g.25496.CDS.996 or g.25496.CDS.1400 | -
CLPNS140: myristoyl-cardiolipin synthase | 2 Phosphatidylglycerol (ditetradecanoyl, n-C14:0) ⇌ cardiolipin (tetratetradecanoyl, n-C14:0) + Glycerol | cytoplasm | 2.7.8.- | g.25496.CDS.996 or g.25496.CDS.1400 or g.25496.CDS.1209 | -
CLPNS160: palmitoyl-cardiolipin synthase | 2 Phosphatidylglycerol (dihexadecanoyl, n-C16:0) ⇌ cardiolipin (tetrahexadecanoyl, n-C16:0) + Glycerol | cytoplasm | 2.7.8.- | g.25496.CDS.1209 or g.25496.CDS.996 or g.25496.CDS.1400 | -
CLPNSAI15: anteisopentadecanoyl-cardiolipin synthase | 2 Phosphatidylglycerol (12-methyl-tetradecanoyl, anteiso-C15) ⇌ cardiolipin (12-methyl-tetradecanoyl, anteiso-C15) + Glycerol | cytoplasm | 2.7.8.- | g.25496.CDS.996 or g.25496.CDS.1400 or g.25496.CDS.1209 | -
CLPNSAI17: anteisoheptadecanoyl-cardiolipin synthase | 2 Phosphatidylglycerol (14-methyl-hexadecanoyl, anteiso-C17) ⇌ cardiolipin (14-methyl-hexadecanoyl, anteiso-C17) + Glycerol | cytoplasm | 2.7.8.- | g.25496.CDS.1209 or g.25496.CDS.1400 or g.25496.CDS.996 | -
CLPNSI14: isotetradecanoyl-cardiolipin synthase | 2 Phosphatidylglycerol (12-methyltridecanoyl, iso-C14) ⇌ cardiolipin (12-methyl-tridecanoyl, iso-C14) + Glycerol | cytoplasm | 2.7.8.- | g.25496.CDS.1209 or g.25496.CDS.1400 or g.25496.CDS.996 | -
CLPNSI15: isopentadecanoyl-cardiolipin synthase | 2 Phosphatidylglycerol (13-methyltetradecanoyl, iso-C15) ⇌ cardiolipin (13-methyl-tetradecanoyl, iso-C15) + Glycerol | cytoplasm | 2.7.8.- | g.25496.CDS.1209 or g.25496.CDS.996 or g.25496.CDS.1400 | -
CLPNSI16: isohexadecanoyl-cardiolipin synthase | 2 Phosphatidylglycerol (14-methylpentadecanoyl, iso-C16) ⇌ cardiolipin (14-methyl-pentadecanoyl, iso-C16) + Glycerol | cytoplasm | 2.7.8.- | g.25496.CDS.996 or g.25496.CDS.1400 or g.25496.CDS.1209 | -
CLPNSI17: isoheptadecanoyl-cardiolipin synthase | 2 Phosphatidylglycerol (15-methyl-hexadecanoyl, iso-C17) ⇌ cardiolipin (15-methyl-hexadecanoyl, iso-C17) + Glycerol | cytoplasm | 2.7.8.- | g.25496.CDS.1400 or g.25496.CDS.996 or g.25496.CDS.1209 | -
GLYCDx: Glycerol dehydrogenase | Glycerol + NAD+ → glycerone + H+ + NADH | cytoplasm | 1.1.1.6 | g.25496.CDS.4677 or g.25496.CDS.1767 or g.25496.CDS.1767 or g.25496.CDS.4677 | -
DHAK: dihydroxyacetone kinase | ATP + glycerone → ADP + Dihydroxyacetone phosphate + H+ | cytoplasm | 2.7.1.29 | g.25496.CDS.4970 or g.25496.CDS.4263 | -
ALKP: Alkaline Phosphatase | Dihydroxyacetone phosphate + H2O → glycerone + phosphate | cytoplasm | 3.1.3.1 | g.25496.CDS.2519 | -
G3PD1: Glycerol-3-Phosphate Dehydrogenase (NAD) | Glycerol 3-phosphate + NAD+ ⇌ Dihydroxyacetone phosphate + H+ + NADH | cytoplasm | 1.1.1.94 | g.25496.CDS.2774 or g.25496.CDS.2774 | -
GLYK: Glycerol Kinase | ATP + Glycerol → ADP + Glycerol 3-phosphate + H+ | cytoplasm | 2.7.1.30 | g.25496.CDS.5818 | -
G3PAT120: glycerol-3-phosphate acyltransferase (C12:0) | Dodecanoyl-ACP (n-C12:0ACP) + Glycerol 3-phosphate → 1-acyl-sn-glycerol 3-phosphate(2-) + acyl carrier protein | cytoplasm | 2.3.1.15 | g.25496.CDS.6235 and g.25496.CDS.2302 | -
AGPAT120: 1-tetradecanoyl-sn-glycerol 3-phosphate O-acyltransferase (n-C12:0) | 1-acyl-sn-glycerol 3-phosphate(2-) + Dodecanoyl-ACP (n-C12:0ACP) → acyl carrier protein + 1,2-didodecanoyl-sn-glycerol 3-phosphate | cytoplasm | 2.3.1.51 | g.25496.CDS.2183 or g.25496.CDS.5727 | -
DASYN120: CDP-diacylglycerol synthetase (n-C12:0) | CTP + H+ + 1,2-didodecanoyl-sn-glycerol 3-phosphate → CDP-1,2-didodecanoylglycerol + Diphosphate | cytoplasm | 2.7.7.41 | g.25496.CDS.5152 | -
PGSA120: Phosphatidylglycerol synthase (n-C12:0) | CDP-1,2-didodecanoylglycerol + Glycerol 3-phosphate → CMP + H+ + Phosphatidylglycerophosphate (didodecanoyl, n-C12:0) | cytoplasm | 2.7.8.5 | g.25496.CDS.1700 or g.25496.CDS.5186 | -
PSSA120: Phosphatidylserine syntase (n-C12:0) | CDP-1,2-didodecanoylglycerol + L-serine → CMP + H+ + phosphatidylserine (didodecanoyl, n-C12:0) | cytoplasm | 2.7.8.8 | g.25496.CDS.1500 | -
PSD120: Phosphatidylserine decarboxylase (n-C12:0) | H+ + phosphatidylserine (didodecanoyl, n-C12:0) → CO2 + phosphatidylethanolamine (didodecanoyl, n-C12:0) | cytoplasm | 4.1.1.65 | g.25496.CDS.5874 | -
LPLIPAL1A120: Lysophospholipase L1 (2-acylglycerophosphotidate, n-C12:0) | 1-acyl-sn-glycerol 3-phosphate(2-) + H2O → laurate + Glycerol 3-phosphate + H+ | cytoplasm | 3.1.1.5 | g.25496.CDS.293 | -
G3PAT140: glycerol-3-phosphate acyltransferase (C14:0) | Glycerol 3-phosphate + Myristoyl-ACP (n-C14:0ACP) → 1-tetradecanoyl-sn-glycerol 3-phosphate + acyl carrier protein | cytoplasm | 2.3.1.15 | g.25496.CDS.2302 and g.25496.CDS.6235 | -
AGPAT140: 1-tetradecanoyl-sn-glycerol 3-phosphate O-acyltransferase (n-C14:0) | 1-tetradecanoyl-sn-glycerol 3-phosphate + Myristoyl-ACP (n-C14:0ACP) → acyl carrier protein + 1,2-ditetradecanoyl-sn-glycerol 3-phosphate | cytoplasm | 2.3.1.51 | g.25496.CDS.5727 or g.25496.CDS.2183 | -
LPLIPAL1A140: Lysophospholipase L1 (2-acylglycerophosphotidate, n-C14:0) | 1-tetradecanoyl-sn-glycerol 3-phosphate + H2O → Glycerol 3-phosphate + H+ + tetradecanoate (n-C14:0) | cytoplasm | 3.1.1.5 | g.25496.CDS.293 | -
G3PAT141: glycerol-3-phosphate acyltransferase (C14:1) | Glycerol 3-phosphate + cis-tetradec-7-enoyl-[acyl-carrier protein] (n-C14:1) → 1-tetradec-7-enoyl-sn-glycerol 3-phosphate + acyl carrier protein | cytoplasm | 2.3.1.15 | g.25496.CDS.6235 and g.25496.CDS.2302 | -
AGPAT141: 1-tetradec-7-enoyl-sn-glycerol 3-phosphate O-acyltransferase (n-C14:1) | 1-tetradec-7-enoyl-sn-glycerol 3-phosphate + cis-tetradec-7-enoyl-[acyl-carrier protein] (n-C14:1) → acyl carrier protein + 1,2-ditetradec-7-enoyl-sn-glycerol 3-phosphate | cytoplasm | 2.3.1.51 | g.25496.CDS.5727 or g.25496.CDS.2183 | -
DASYN141: CDP-diacylglycerol synthetase (n-C14:1) | CTP + H+ + 1,2-ditetradec-7-enoyl-sn-glycerol 3-phosphate → CDP-1,2-ditetradec-7-enoylglycerol + Diphosphate | cytoplasm | 2.7.7.41 | g.25496.CDS.5152 | -
PGSA141: Phosphatidylglycerol synthase (n-C14:1) | CDP-1,2-ditetradec-7-enoylglycerol + Glycerol 3-phosphate → CMP + H+ + Phosphatidylglycerophosphate (ditetradec-7-enoyl, n-C14:1) | cytoplasm | 2.7.8.5 | g.25496.CDS.1700 or g.25496.CDS.5186 | -
PSSA141: Phosphatidylserine syntase (n-C14:1) | CDP-1,2-ditetradec-7-enoylglycerol + L-serine → CMP + H+ + phosphatidylserine (ditetradec-7-enoyl, n-C14:1) | cytoplasm | 2.7.8.8 | g.25496.CDS.1500 | -
PSD141: Phosphatidylserine decarboxylase (n-C14:1) | H+ + phosphatidylserine (ditetradec-7-enoyl, n-C14:1) → CO2 + phosphatidylethanolamine (ditetradec-7-enoyl, n-C14:1) | cytoplasm | 4.1.1.65 | g.25496.CDS.5874 | -
LPLIPAL1A141: Lysophospholipase L1 (2-acylglycerophosphotidate, n-C14:1) | 1-tetradec-7-enoyl-sn-glycerol 3-phosphate + H2O → Glycerol 3-phosphate + H+ + tetradecenoate (n-C14:1) | cytoplasm | 3.1.1.5 | g.25496.CDS.293 | -
G3PAT160: glycerol-3-phosphate acyltransferase (C16:0) | Glycerol 3-phosphate + Palmitoyl-ACP (n-C16:0ACP) → 1-hexadecanoyl-sn-glycerol 3-phosphate + acyl carrier protein | cytoplasm | 2.3.1.15 | g.25496.CDS.2302 and g.25496.CDS.6235 | -
ACOAAGPAT160: palmitoyl-1-acylglycerol-3-phosphate O-acyltransferase | 1-hexadecanoyl-sn-glycerol 3-phosphate + Palmitoyl-CoA (n-C16:0CoA) → CoA + 1,2-dihexadecanoyl-sn-glycerol 3-phosphate | cytoplasm | 2.3.1.51 | g.25496.CDS.5727 or g.25496.CDS.2183 | -
DASYN160: CDP-diacylglycerol synthetase (n-C16:0) | CTP + H+ + 1,2-dihexadecanoyl-sn-glycerol 3-phosphate → CDP-1,2-dihexadecanoylglycerol + Diphosphate | cytoplasm | 2.7.7.41 | g.25496.CDS.5152 | -
PGSA160: Phosphatidylglycerol synthase (n-C16:0) | CDP-1,2-dihexadecanoylglycerol + Glycerol 3-phosphate → CMP + H+ + Phosphatidylglycerophosphate (dihexadecanoyl, n-C16:0) | cytoplasm | 2.7.8.5 | g.25496.CDS.5186 or g.25496.CDS.1700 | -
PSSA160: Phosphatidylserine syntase (n-C16:0) | CDP-1,2-dihexadecanoylglycerol + L-serine → CMP + H+ + phosphatidylserine (dihexadecanoyl, n-C16:0) | cytoplasm | 2.7.8.8 | g.25496.CDS.1500 | -
PSD160: Phosphatidylserine decarboxylase (n-C16:0) | H+ + phosphatidylserine (dihexadecanoyl, n-C16:0) → CO2 + phosphatidylethanolamine (dihexadecanoyl, n-C16:0) | cytoplasm | 4.1.1.65 | g.25496.CDS.5874 | -
AGPAT160: 1-hexadecanoyl-sn-glycerol 3-phosphate O-acyltransferase (n-C16:0) | 1-hexadecanoyl-sn-glycerol 3-phosphate + Palmitoyl-ACP (n-C16:0ACP) → acyl carrier protein + 1,2-dihexadecanoyl-sn-glycerol 3-phosphate | cytoplasm | 2.3.1.51 | g.25496.CDS.5727 or g.25496.CDS.2183 | -
LPLIPAL1A160: Lysophospholipase L1 (2-acylglycerophosphotidate, n-C16:0) | 1-hexadecanoyl-sn-glycerol 3-phosphate + H2O → Glycerol 3-phosphate + H+ + Hexadecanoate (n-C16:0) | cytoplasm | 3.1.1.5 | g.25496.CDS.293 | -
G3PAT161: glycerol-3-phosphate acyltransferase (C16:1) | Glycerol 3-phosphate + cis-hexadec-9-enoyl-[acyl-carrier protein] (n-C16:1) → 1-hexadec-9-enoyl-sn-glycerol 3-phosphate + acyl carrier protein | cytoplasm | 2.3.1.15 | g.25496.CDS.2302 and g.25496.CDS.6235 | -
AGPAT161: 1-hexadec-7-enoyl-sn-glycerol 3-phosphate O-acyltransferase (n-C16:1) | 1-hexadec-9-enoyl-sn-glycerol 3-phosphate + cis-hexadec-9-enoyl-[acyl-carrier protein] (n-C16:1) → acyl carrier protein + 1,2-dihexadec-9-enoyl-sn-glycerol 3-phosphate | cytoplasm | 2.3.1.51 | g.25496.CDS.5727 or g.25496.CDS.2183 | -
DASYN161: CDP-diacylglycerol synthetase (n-C16:1) | CTP + H+ + 1,2-dihexadec-9-enoyl-sn-glycerol 3-phosphate → CDP-1,2-dihexadec-9-enoylglycerol + Diphosphate | cytoplasm | 2.7.7.41 | g.25496.CDS.5152 | -
PGSA161: Phosphatidylglycerol synthase (n-C16:1) | CDP-1,2-dihexadec-9-enoylglycerol + Glycerol 3-phosphate → CMP + H+ + Phosphatidylglycerophosphate (dihexadec-9-enoyl, n-C16:1) | cytoplasm | 2.7.8.5 | g.25496.CDS.5186 or g.25496.CDS.1700 | -
PSSA161: Phosphatidylserine syntase (n-C16:1) | CDP-1,2-dihexadec-9-enoylglycerol + L-serine → CMP + H+ + phosphatidylserine (dihexadec-9-enoyl, n-C16:1) | cytoplasm | 2.7.8.8 | g.25496.CDS.1500 | -
PSD161: Phosphatidylserine decarboxylase (n-C16:1) | H+ + phosphatidylserine (dihexadec-9-enoyl, n-C16:1) → CO2 + phosphatidylethanolamine (dihexadec-9enoyl, n-C16:1) | cytoplasm | 4.1.1.65 | g.25496.CDS.5874 | -
LPLIPAL1A161: Lysophospholipase L1 (2-acylglycerophosphotidate, n-C16:1) | 1-hexadec-9-enoyl-sn-glycerol 3-phosphate + H2O → Glycerol 3-phosphate + H+ + Hexadecenoate (n-C16:1) | cytoplasm | 3.1.1.5 | g.25496.CDS.293 | -
G3PAT180: glycerol-3-phosphate acyltransferase (C18:0) | Glycerol 3-phosphate + Octadecanoyl-ACP (n-C18:0ACP) → 1-octadecanoyl-sn-glycerol 3-phosphate + acyl carrier protein | cytoplasm | 2.3.1.15 | g.25496.CDS.6235 and g.25496.CDS.2302 | -
AGPAT180: 1-octadecanoyl-sn-glycerol 3-phosphate O-acyltransferase (n-C18:0) | 1-octadecanoyl-sn-glycerol 3-phosphate + Octadecanoyl-ACP (n-C18:0ACP) → acyl carrier protein + 1,2-dioctadecanoyl-sn-glycerol 3-phosphate | cytoplasm | 2.3.1.51 | g.25496.CDS.5727 or g.25496.CDS.2183 | -
LPLIPAL1A180: Lysophospholipase L1 (2-acylglycerophosphotidate, n-C18:0) | 1-octadecanoyl-sn-glycerol 3-phosphate + H2O → Glycerol 3-phosphate + H+ + octadecanoate (n-C18:0) | cytoplasm | 3.1.1.5 | g.25496.CDS.293 | -
G3PAT181: glycerol-3-phosphate acyltransferase (C18:1) | Glycerol 3-phosphate + cis-octadec-11-enoyl-[acyl-carrier protein] (n-C18:1) → 1-octadec-11-enoyl-sn-glycerol 3-phosphate + acyl carrier protein | cytoplasm | 2.3.1.15 | g.25496.CDS.2302 and g.25496.CDS.6235 | -
AGPAT181: 1-octadec-7-enoyl-sn-glycerol 3-phosphate O-acyltransferase (n-C18:1) | 1-octadec-11-enoyl-sn-glycerol 3-phosphate + cis-octadec-11-enoyl-[acyl-carrier protein] (n-C18:1) → acyl carrier protein + 1,2-dioctadec-11-enoyl-sn-glycerol 3-phosphate | cytoplasm | 2.3.1.51 | g.25496.CDS.2183 or g.25496.CDS.5727 | -
DASYN181: CDP-diacylglycerol synthetase (n-C18:1) | CTP + H+ + 1,2-dioctadec-11-enoyl-sn-glycerol 3-phosphate → CDP-1,2-dioctadec-11-enoylglycerol + Diphosphate | cytoplasm | 2.7.7.41 | g.25496.CDS.5152 | -
PGSA181: Phosphatidylglycerol synthase (n-C18:1) | CDP-1,2-dioctadec-11-enoylglycerol + Glycerol 3-phosphate → CMP + H+ + Phosphatidylglycerophosphate (dioctadec-11-enoyl, n-C18:1) | cytoplasm | 2.7.8.5 | g.25496.CDS.5186 or g.25496.CDS.1700 | -
PSSA181: Phosphatidylserine syntase (n-C18:1) | CDP-1,2-dioctadec-11-enoylglycerol + L-serine → CMP + H+ + phosphatidylserine (dioctadec-11-enoyl, n-C18:1) | cytoplasm | 2.7.8.8 | g.25496.CDS.1500 | -
PSD181: Phosphatidylserine decarboxylase (n-C18:1) | H+ + phosphatidylserine (dioctadec-11-enoyl, n-C18:1) → CO2 + phosphatidylethanolamine (dioctadec-11-enoyl, n-C18:1) | cytoplasm | 4.1.1.65 | g.25496.CDS.5874 | -
LPLIPAL1A181: Lysophospholipase L1 (2-acylglycerophosphotidate, n-C18:1) | 1-octadec-11-enoyl-sn-glycerol 3-phosphate + H2O → Glycerol 3-phosphate + H+ + octadecenoate (n-C18:1) | cytoplasm | 3.1.1.5 | g.25496.CDS.293 | -
G3PATAI15: anteisopentadecanoyl-glycerol-3-phosphate O-acyltransferase | fa4coa,Anteiso-C15:0 CoA Anteisopentadecanoyl-CoA + Glycerol 3-phosphate + H+ → 1-anteisopentadecanoyl-sn-glycerol 3-phosphate (12-methyl-tetradecanoyl, anteiso-C15) + CoA | cytoplasm | 2.3.1.15 | g.25496.CDS.6235 and g.25496.CDS.2302 | -
ACOAAGPATAI15: anteisopentadecanoyl-1-acylglycerol-3-phosphate O-acyltransferase | 1-anteisopentadecanoyl-sn-glycerol 3-phosphate (12-methyl-tetradecanoyl, anteiso-C15) + fa4coa,Anteiso-C15:0 CoA Anteisopentadecanoyl-CoA → CoA + H+ + 1,2-dianteisopentadecanoyl-sn-glycerol 3-phosphate (12-methyl-tetradecanoyl, anteiso-C15) | cytoplasm | 2.3.1.51 | g.25496.CDS.5727 or g.25496.CDS.2183 | -
DASYNAI15: anteisopentadecanoyl-phosphatidate cytidylyltransferase | CTP + H+ + 1,2-dianteisopentadecanoyl-sn-glycerol 3-phosphate (12-methyl-tetradecanoyl, anteiso-C15) → CDP-1,2-dianteisopentadecanoylglycerol (12-methyl-tetradecanoyl, anteiso-C15) + Diphosphate | cytoplasm | 2.7.7.41 | g.25496.CDS.5152 | -
PGSAAI15: anteisopentadecanoyl-CDPdiacylglycerolsn-glycerol-3-phosphate 3-phosphatidyltransferase | CDP-1,2-dianteisopentadecanoylglycerol (12-methyl-tetradecanoyl, anteiso-C15) + Glycerol 3-phosphate → CMP + H+ + Phosphatidylglycerophosphate (12-methyl-tetradecanoyl, anteiso-C15) | cytoplasm | 2.7.8.5 | g.25496.CDS.5186 or g.25496.CDS.1700 | -
PSSAAI15: anteisopentadecanoyl-CDPdiacylglycerol-serine O-phosphatidyltransferase | CDP-1,2-dianteisopentadecanoylglycerol (12-methyl-tetradecanoyl, anteiso-C15) + L-serine → CMP + H+ + Phosphatidylserine (12-methyl-tetradecanoyl, anteiso-C15) | cytoplasm | 2.7.8.8 | g.25496.CDS.1500 | -
PSDAI15: anteisopentadecanoyl-phosphatidylserine decarboxylase | H+ + Phosphatidylserine (12-methyl-tetradecanoyl, anteiso-C15) → CO2 + Phosphatidylethanolamine (12-methyl-tetradecanoyl, anteiso-C15) | cytoplasm | 4.1.1.65 | g.25496.CDS.5874 | -
G3PATAI17: anteisoheptadecanoyl-glycerol-3-phosphate O-acyltransferase | fa12coa,Anteiso-C17:0 CoA Anteisoheptadecanoyl-CoA + Glycerol 3-phosphate → 1-anteisoheptadecanoyl-sn-glycerol 3-phosphate (14-methyl-hexadecanoyl, anteiso-C17) + CoA | cytoplasm | 2.3.1.15 | g.25496.CDS.2302 and g.25496.CDS.6235 | -
ACOAAGPATAI17: anteisoheptadecanoyl-1-acylglycerol-3-phosphate O-acyltransferase | 1-anteisoheptadecanoyl-sn-glycerol 3-phosphate (14-methyl-hexadecanoyl, anteiso-C17) + fa12coa,Anteiso-C17:0 CoA Anteisoheptadecanoyl-CoA → CoA + 1,2-dianteisoheptadecanoyl-sn-glycerol 3-phosphate (14-methyl-hexadecanoyl, anteiso-C17) | cytoplasm | 2.3.1.51 | g.25496.CDS.5727 or g.25496.CDS.2183 | -
DASYNAI17: anteisoheptadecanoyl-phosphatidate cytidylyltransferase | CTP + H+ + 1,2-dianteisoheptadecanoyl-sn-glycerol 3-phosphate (14-methyl-hexadecanoyl, anteiso-C17) → CDP-1,2-dianteisoheptadecanoylglycerol (14-methyl-hexadecanoyl, anteiso-C17) + Diphosphate | cytoplasm | 2.7.7.41 | g.25496.CDS.5152 | -
PGSAAI17: anteisoheptadecanoyl-CDPdiacylglycerolsn-glycerol-3-phosphate 3-phosphatidyltransferase | CDP-1,2-dianteisoheptadecanoylglycerol (14-methyl-hexadecanoyl, anteiso-C17) + Glycerol 3-phosphate → CMP + H+ + Phosphatidylglycerophosphate (14-methyl-hexadecanoyl, anteiso-C17) | cytoplasm | 2.7.8.5 | g.25496.CDS.1700 or g.25496.CDS.5186 | -